EMBL GEMs Leucobacter komagatae VKM ST2845: Transport, Inner Membrane
Organism: Leucobacter komagatae VKM ST2845
130 reactions and 77 genes.
The model file names no subsystems; reactions are grouped by the subsystem or pathway that their identifiers have in BiGG, VMH, KEGG or MetaCyc, so a group may be only a fragment of its pathway.

reaction | equation | compartment | EC | gene rule | PMID
2-Acyl-sn-glycero-3-phosphoethanolamine (n-C12:0) transporter via facilitated diffusion (periplasm) | 2-Acyl-sn-glycero-3-phosphoethanolamine (n-C12:0) [periplasm] → 2-Acyl-sn-glycero-3-phosphoethanolamine (n-C12:0) [cytosol] | several | - | - | -
2-Acyl-sn-glycero-3-phosphoethanolamine (n-C14:0) transporter via facilitated diffusion (periplasm) | 2-Acyl-sn-glycero-3-phosphoethanolamine (n-C14:0) [periplasm] → 2-Acyl-sn-glycero-3-phosphoethanolamine (n-C14:0) [cytosol] | several | - | - | -
2-Acyl-sn-glycero-3-phosphoethanolamine (n-C14:1) transporter via facilitated diffusion (periplasm) | 2-Acyl-sn-glycero-3-phosphoethanolamine (n-C14:1) [periplasm] → 2-Acyl-sn-glycero-3-phosphoethanolamine (n-C14:1) [cytosol] | several | - | - | -
2-Acyl-sn-glycero-3-phosphoethanolamine (n-C16:0) transporter via facilitated diffusion (periplasm) | 2-Acyl-sn-glycero-3-phosphoethanolamine (n-C16:0) [periplasm] → 2-Acyl-sn-glycero-3-phosphoethanolamine (n-C16:0) [cytosol] | several | - | - | -
2-Acyl-sn-glycero-3-phosphoethanolamine (n-C16:1) transporter via facilitated diffusion (periplasm) | 2-Acyl-sn-glycero-3-phosphoethanolamine (n-C16:1) [periplasm] → 2-Acyl-sn-glycero-3-phosphoethanolamine (n-C16:1) [cytosol] | several | - | - | -
2-Acyl-sn-glycero-3-phosphoethanolamine (n-C18:0) transporter via facilitated diffusion (periplasm) | 2-Acyl-sn-glycero-3-phosphoethanolamine (n-C18:0) [periplasm] → 2-Acyl-sn-glycero-3-phosphoethanolamine (n-C18:0) [cytosol] | several | - | - | -
2-Acyl-sn-glycero-3-phosphoethanolamine (n-C18:1) transporter via facilitated diffusion (periplasm) | 2-Acyl-sn-glycero-3-phosphoethanolamine (n-C18:1) [periplasm] → 2-Acyl-sn-glycero-3-phosphoethanolamine (n-C18:1) [cytosol] | several | - | - | -
2-Acyl-sn-glycero-3-phosphoglycerol (n-C12:0) transporter via facilitated diffusion (periplasm) | 2-Acyl-sn-glycero-3-phosphoglycerol (n-C12:0) [periplasm] → 2-Acyl-sn-glycero-3-phosphoglycerol (n-C12:0) [cytosol] | several | - | - | -
2-Acyl-sn-glycero-3-phosphoglycerol (n-C14:0) transporter via facilitated diffusion (periplasm) | 2-Acyl-sn-glycero-3-phosphoglycerol (n-C14:0) [periplasm] → 2-Acyl-sn-glycero-3-phosphoglycerol (n-C14:0) [cytosol] | several | - | - | -
2-Acyl-sn-glycero-3-phosphoglycerol (n-C14:1) transporter via facilitated diffusion (periplasm) | 2-Acyl-sn-glycero-3-phosphoglycerol (n-C14:1) [periplasm] → 2-Acyl-sn-glycero-3-phosphoglycerol (n-C14:1) [cytosol] | several | - | - | -
2-Acyl-sn-glycero-3-phosphoglycerol (n-C16:0) transporter via facilitated diffusion (periplasm) | 2-Acyl-sn-glycero-3-phosphoglycerol (n-C16:0) [periplasm] → 2-Acyl-sn-glycero-3-phosphoglycerol (n-C16:0) [cytosol] | several | - | - | -
2-Acyl-sn-glycero-3-phosphoglycerol (n-C16:1) transporter via facilitated diffusion (periplasm) | 2-Acyl-sn-glycero-3-phosphoglycerol (n-C16:1) [periplasm] → 2-Acyl-sn-glycero-3-phosphoglycerol (n-C16:1) [cytosol] | several | - | - | -
2-Acyl-sn-glycero-3-phosphoglycerol (n-C18:0) transporter via facilitated diffusion (periplasm) | 2-Acyl-sn-glycero-3-phosphoglycerol (n-C18:0) [periplasm] → 2-Acyl-sn-glycero-3-phosphoglycerol (n-C18:0) [cytosol] | several | - | - | -
2-Acyl-sn-glycero-3-phosphoglycerol (n-C18:1) transporter via facilitated diffusion (periplasm) | 2-Acyl-sn-glycero-3-phosphoglycerol (n-C18:1) [periplasm] → 2-Acyl-sn-glycero-3-phosphoglycerol (n-C18:1) [cytosol] | several | - | - | -
H+/Isovalerate symport (periplasm) | H+ [periplasm] + 3-Methylbutanoic acid [periplasm] → H+ [cytosol] + 3-Methylbutanoic acid [cytosol] | several | - | WP_042544668.1 | -
Na+/Isovalerate symport (periplasm) | Sodium [periplasm] + 3-Methylbutanoic acid [periplasm] → Sodium [cytosol] + 3-Methylbutanoic acid [cytosol] | several | - | WP_042544668.1 | -
4-hydroxybenzoaldehyde transport in via proton symport  (periplasm) | H+ [periplasm] + 4-Hydroxybenzaldehyde [periplasm] → H+ [cytosol] + 4-Hydroxybenzaldehyde [cytosol] | several | - | - | -
4 hydroxyphenylacetate transport in via proton symport periplasm | H+ [periplasm] + 4-Hydroxyphenylacetate [periplasm] → H+ [cytosol] + 4-Hydroxyphenylacetate [cytosol] | several | - | WP_042545002.1 | -
5-Dehydro-D-gluconate transport via proton symport, reversible (periplasm) | 5-Dehydro-D-gluconate [periplasm] + H+ [periplasm] ⇌ 5-Dehydro-D-gluconate [cytosol] + H+ [cytosol] | several | - | WP_042543320.1 | -
Acetate reversible transport via proton symport (periplasm) | Acetate [periplasm] + H+ [periplasm] ⇌ Acetate [cytosol] + H+ [cytosol] | several | - | WP_042544668.1 | -
Na+/Acetate symport (periplasm) | Acetate [periplasm] + Sodium [periplasm] ⇌ Acetate [cytosol] + Sodium [cytosol] | several | - | WP_042544668.1 | -
Adenine transport via proton symport (reversible) (periplasm) | Adenine [periplasm] + H+ [periplasm] ⇌ Adenine [cytosol] + H+ [cytosol] | several | - | WP_042545186.1 | -
L-alanine transport via ABC system (periplasm) | ATP [cytosol] + H2O [cytosol] + L-Alanine [periplasm] → ADP [cytosol] + L-Alanine [cytosol] + H+ [cytosol] + Phosphate [cytosol] | several | - | (WP_042544779.1 and WP_042544780.1 and WP_042544781.1 and WP_084767190.1 and WP_084767191.1) or (WP_042544779.1 and WP_042544781.1 and WP_042545005.1 and WP_084767190.1 and WP_084767191.1) | -
D-alanyl-D-alanine (DalaDala) transport via ABC system (periplasm) | ATP [cytosol] + H2O [cytosol] + D-Alanyl-D-alanine [periplasm] → ADP [cytosol] + D-Alanyl-D-alanine [cytosol] + H+ [cytosol] + Phosphate [cytosol] | several | - | (WP_042542872.1 and WP_042543775.1 and WP_042544921.1 and WP_052492638.1 and WP_084766776.1) or (WP_042543107.1 and WP_042543775.1 and WP_042544095.1 and WP_052492638.1 and WP_084766776.1) or (WP_042543404.1 and WP_042543606.1 and WP_042544097.1 and WP_042544605.1 and WP_042544606.1) or (WP_042543606.1 and WP_042544097.1 and WP_042544605.1 and WP_042544606.1 and WP_042544624.1) or (WP_042543606.1 and WP_042544097.1 and WP_042544605.1 and WP_042544606.1 and WP_052492637.1) or (WP_042543775.1 and WP_042544625.1 and WP_042544921.1 and WP_052492638.1 and WP_084766776.1) | -
L-alanine transport in via proton symport (periplasm) | L-Alanine [periplasm] + H+ [periplasm] → L-Alanine [cytosol] + H+ [cytosol] | several | - | WP_042543281.1 | -
L-asparagine reversible transport via proton symport (periplasm) | L-Asparagine [periplasm] + H+ [periplasm] ⇌ L-Asparagine [cytosol] + H+ [cytosol] | several | - | - | -
Arsenite transporter via sodium antiport (periplasm) | Arsenite [cytosol] + Sodium [periplasm] → Sodium [cytosol] + Arsenite [periplasm] | several | - | WP_042542869.1 | -
L-asparate transport via proton symport (3 H) (periplasm) | L-Aspartate [periplasm] + 3 H+ [periplasm] → L-Aspartate [cytosol] + 3 H+ [cytosol] | several | - | WP_042543871.1 | -
Beta-alanine transport in via proton symport (periplasm) | Beta-Alanine [periplasm] + H+ [periplasm] → Beta-Alanine [cytosol] + H+ [cytosol] | several | - | WP_042543281.1 | -
Butyrate transport via proton symport, reversible (periplasm) | Butyrate (n-C4:0) [periplasm] + H+ [periplasm] ⇌ Butyrate (n-C4:0) [cytosol] + H+ [cytosol] | several | - | WP_042544668.1 | -
Butyrate transport via sodium symport (periplasm) | Butyrate (n-C4:0) [periplasm] + Sodium [periplasm] → Butyrate (n-C4:0) [cytosol] + Sodium [cytosol] | several | - | WP_042544668.1 | -
Benzaldehyde transport in via proton symport (periplasm) | H+ [periplasm] + Benzaldehyde [periplasm] → H+ [cytosol] + Benzaldehyde [cytosol] | several | - | - | -
Calcium transport via ABC system (periplasm) | ATP [cytosol] + H2O [cytosol] + Calcium [periplasm] → ADP [cytosol] + Calcium [cytosol] + H+ [cytosol] + Phosphate [cytosol] | several | 3.6.3.8 | WP_042545392.1 | -
L-Cysteinylglycine (Cys-Gly) transport via ABC system (periplasm) | ATP [cytosol] + H2O [cytosol] + Cys-Gly [periplasm] → ADP [cytosol] + Cys-Gly [cytosol] + H+ [cytosol] + Phosphate [cytosol] | several | - | (WP_042542872.1 and WP_042543775.1 and WP_042544921.1 and WP_052492638.1 and WP_084766776.1) or (WP_042543107.1 and WP_042543775.1 and WP_042544095.1 and WP_052492638.1 and WP_084766776.1) or (WP_042543775.1 and WP_042544625.1 and WP_042544921.1 and WP_052492638.1 and WP_084766776.1) | -
Choline transport via proton symport (periplasm) | Choline [periplasm] + H+ [periplasm] → Choline [cytosol] + H+ [cytosol] | several | - | WP_084766686.1 | -
CO2 transporter via diffusion (periplasm) | CO2 [periplasm] ⇌ CO2 [cytosol] | several | - | none (spontaneous) | -
D-carnitine outward transport (H+ antiport) | D-Carnitine [periplasm] + H+ [periplasm] ⇌ D-Carnitine [cytosol] + H+ [cytosol] | several | - | WP_084766774.1 | -
L-carnitine outward transport (H+ antiport) | L-Carnitine [periplasm] + H+ [periplasm] ⇌ L-Carnitine [cytosol] + H+ [cytosol] | several | - | WP_084766774.1 | -
Crotonobetaine transport via ABC system (periplasm) | ATP [cytosol] + H2O [cytosol] + Crotonobetaine [periplasm] → ADP [cytosol] + Crotonobetaine [cytosol] + H+ [cytosol] + Phosphate [cytosol] | several | - | - | -
Cronobetaine outward transport (H+ antiport) | Crotonobetaine [periplasm] + H+ [periplasm] ⇌ Crotonobetaine [cytosol] + H+ [cytosol] | several | - | WP_084766774.1 | -
Copper transport via ABC system (periplasm) | ATP [cytosol] + H2O [cytosol] + Cu2+ [periplasm] → ADP [cytosol] + Cu2+ [cytosol] + H+ [cytosol] + Phosphate [cytosol] | several | 3.6.3.4 | WP_042542512.1 and WP_042543575.1 and WP_042545483.1 | -
Cytidine transport in via proton symport (periplasm) | Cytidine [periplasm] + H+ [periplasm] ⇌ Cytidine [cytosol] + H+ [cytosol] | several | - | - | -
D-alanine transport in via proton symport (periplasm) | D-Alanine [periplasm] + H+ [periplasm] → D-Alanine [cytosol] + H+ [cytosol] | several | - | WP_042543281.1 | -
Deoxycytidine transport in via proton symport (periplasm) | Deoxycytidine [periplasm] + H+ [periplasm] → Deoxycytidine [cytosol] + H+ [cytosol] | several | - | - | -
D-lactate transport via proton symport (periplasm) | H+ [periplasm] + D-Lactate [periplasm] ⇌ H+ [cytosol] + D-Lactate [cytosol] | several | - | WP_042545382.1 | -
D-serine transport in via proton symport (periplasm) | H+ [periplasm] + D-Serine [periplasm] → H+ [cytosol] + D-Serine [cytosol] | several | - | WP_042543281.1 | -
Fumarate transport via proton symport (3 H) (periplasm) | Fumarate [periplasm] + 3 H+ [periplasm] → Fumarate [cytosol] + 3 H+ [cytosol] | several | - | WP_042543871.1 | -
Succinate:fumarate antiporter (periplasm) | Succinate [cytosol] + Fumarate [periplasm] ⇌ Fumarate [cytosol] + Succinate [periplasm] | several | - | WP_042543871.1 | -
Succintate transport via proton symport (3 H) (periplasm) | 3 H+ [periplasm] + Succinate [periplasm] → 3 H+ [cytosol] + Succinate [cytosol] | several | - | WP_042543871.1 | -
D-gluconate transport via proton symport, reversible (periplasm) | D-Gluconate [periplasm] + H+ [periplasm] ⇌ D-Gluconate [cytosol] + H+ [cytosol] | several | - | WP_042543320.1 | -
L-glutamine transport via ABC system (periplasm) | ATP [cytosol] + H2O [cytosol] + L-Glutamine [periplasm] → ADP [cytosol] + L-Glutamine [cytosol] + H+ [cytosol] + Phosphate [cytosol] | several | 3.6.3.21 | (WP_042542411.1 and WP_042545081.1) or (WP_042542410.1 and WP_042542411.1 and WP_042542986.1) or (WP_042542410.1 and WP_042542411.1 and WP_042544280.1) | -
Glycine betaine transport via proton symport (periplasm) | Glycine betaine [periplasm] + H+ [periplasm] → Glycine betaine [cytosol] + H+ [cytosol] | several | - | WP_084766774.1 | -
Sn-Glycerol 3-phosphate transport via ABC system (periplasm) | ATP [cytosol] + H2O [cytosol] + Glycerol 3-phosphate [periplasm] → ADP [cytosol] + Glycerol 3-phosphate [cytosol] + H+ [cytosol] + Phosphate [cytosol] | several | 3.6.3.20 | - | -
Glycolate transport via proton symport, reversible (periplasm) | Glycolate [periplasm] + H+ [periplasm] ⇌ Glycolate [cytosol] + H+ [cytosol] | several | - | WP_042545382.1 | -
Glycolate transport via sodium symport (periplasm) | Glycolate [periplasm] + Sodium [periplasm] → Glycolate [cytosol] + Sodium [cytosol] | several | - | WP_042544668.1 | -
Glycerol transport via channel (periplasm) | Glycerol [cytosol] ⇌ Glycerol [periplasm] | several | - | none (spontaneous) | -
Glycine transport in via proton symport (periplasm) | Glycine [periplasm] + H+ [periplasm] → Glycine [cytosol] + H+ [cytosol] | several | - | WP_042543281.1 | -
Reduced glutathione via ABC system (periplasm) | ATP [cytosol] + H2O [cytosol] + Reduced glutathione [periplasm] → ADP [cytosol] + Reduced glutathione [cytosol] + H+ [cytosol] + Phosphate [cytosol] | several | - | (WP_042542827.1 and WP_042543114.1 and WP_042544095.1 and WP_042544097.1) or (WP_042542827.1 and WP_042543118.1 and WP_042544095.1 and WP_042544097.1) or (WP_042542827.1 and WP_042544095.1 and WP_042544097.1 and WP_042544098.1) | -
H2O transport via diffusion (periplasm) | H2O [periplasm] ⇌ H2O [cytosol] | several | - | none (spontaneous) | -
Hexanoate transport via proton symport, reversible (periplasm) | H+ [periplasm] + Hexanoate (n-C6:0) [periplasm] ⇌ H+ [cytosol] + Hexanoate (n-C6:0) [cytosol] | several | - | - | -
L-histidine transport via ABC system (periplasm) | ATP [cytosol] + H2O [cytosol] + L-Histidine [periplasm] → ADP [cytosol] + H+ [cytosol] + L-Histidine [cytosol] + Phosphate [cytosol] | several | 3.6.3.21 | WP_042542411.1 and WP_042545081.1 | -
L-histidine reversible transport via proton symport (periplasm) | H+ [periplasm] + L-Histidine [periplasm] ⇌ H+ [cytosol] + L-Histidine [cytosol] | several | - | - | -
L-isoleucine transport via ABC system (periplasm) | ATP [cytosol] + H2O [cytosol] + L-Isoleucine [periplasm] → ADP [cytosol] + H+ [cytosol] + L-Isoleucine [cytosol] + Phosphate [cytosol] | several | - | (WP_042544779.1 and WP_042544780.1 and WP_042544781.1 and WP_084767190.1 and WP_084767191.1) or (WP_042544779.1 and WP_042544781.1 and WP_042545005.1 and WP_084767190.1 and WP_084767191.1) or (WP_042544779.1 and WP_042545005.1 and WP_084766675.1 and WP_084767190.1 and WP_084767191.1) | -
L-leucine transport via ABC system (periplasm) | ATP [cytosol] + H2O [cytosol] + L-Leucine [periplasm] → ADP [cytosol] + H+ [cytosol] + L-Leucine [cytosol] + Phosphate [cytosol] | several | - | (WP_042545005.1 and WP_084766675.1 and WP_084767190.1 and WP_084767191.1) or (WP_042544779.1 and WP_042544780.1 and WP_042544781.1 and WP_084767190.1 and WP_084767191.1) or (WP_042544779.1 and WP_042544781.1 and WP_042545005.1 and WP_084767190.1 and WP_084767191.1) or (WP_042544779.1 and WP_042545005.1 and WP_084766675.1 and WP_084767190.1 and WP_084767191.1) | -
L-lactate reversible transport via proton symport (periplasm) | H+ [periplasm] + L-Lactate [periplasm] ⇌ H+ [cytosol] + L-Lactate [cytosol] | several | - | WP_042545382.1 | -
Malate transport via proton symport (3 H) (periplasm) | 3 H+ [periplasm] + L-Malate [periplasm] → 3 H+ [cytosol] + L-Malate [cytosol] | several | - | WP_042543871.1 | -
Manganese (Mn+2) transport in via proton symport (periplasm) | H+ [periplasm] + Mn2+ [periplasm] → H+ [cytosol] + Mn2+ [cytosol] | several | - | WP_042543694.1 or (WP_042544949.1 and WP_042544950.1 and WP_042544951.1) | -
Phosphatidate transport via ABC system (n-C12:0, periplasm) | ATP [cytosol] + H2O [cytosol] + 1,2-didodecanoyl-sn-glycerol 3-phosphate [cytosol] → ADP [cytosol] + H+ [cytosol] + Phosphate [cytosol] + 1,2-didodecanoyl-sn-glycerol 3-phosphate [periplasm] | several | - | WP_042544306.1 or WP_084767211.1 | -
Phosphatidate transport via ABC system (n-C14:0, periplasm) | ATP [cytosol] + H2O [cytosol] + 1,2-ditetradecanoyl-sn-glycerol 3-phosphate [cytosol] → ADP [cytosol] + H+ [cytosol] + Phosphate [cytosol] + 1,2-ditetradecanoyl-sn-glycerol 3-phosphate [periplasm] | several | - | WP_042544306.1 or WP_084767211.1 | -
Phosphatidate transport via ABC system (n-C14:1, periplasm) | ATP [cytosol] + H2O [cytosol] + 1,2-ditetradec-7-enoyl-sn-glycerol 3-phosphate [cytosol] → ADP [cytosol] + H+ [cytosol] + Phosphate [cytosol] + 1,2-ditetradec-7-enoyl-sn-glycerol 3-phosphate [periplasm] | several | - | WP_042544306.1 or WP_084767211.1 | -
Phosphatidate transport via ABC system (n-C16:0, periplasm) | ATP [cytosol] + H2O [cytosol] + 1,2-dihexadecanoyl-sn-glycerol 3-phosphate [cytosol] → ADP [cytosol] + H+ [cytosol] + Phosphate [cytosol] + 1,2-dihexadecanoyl-sn-glycerol 3-phosphate [periplasm] | several | - | WP_042544306.1 or WP_084767211.1 | -
Phosphatidate transport via ABC system (n-C16:1, periplasm) | ATP [cytosol] + H2O [cytosol] + 1,2-dihexadec-9-enoyl-sn-glycerol 3-phosphate [cytosol] → ADP [cytosol] + H+ [cytosol] + Phosphate [cytosol] + 1,2-dihexadec-9-enoyl-sn-glycerol 3-phosphate [periplasm] | several | - | WP_042544306.1 or WP_084767211.1 | -
Phosphatidate transport via ABC system (n-C18:0, periplasm) | ATP [cytosol] + H2O [cytosol] + 1,2-dioctadecanoyl-sn-glycerol 3-phosphate [cytosol] → ADP [cytosol] + H+ [cytosol] + Phosphate [cytosol] + 1,2-dioctadecanoyl-sn-glycerol 3-phosphate [periplasm] | several | - | WP_042544306.1 or WP_084767211.1 | -
Phosphatidate transport via ABC system (n-C18:1, periplasm) | ATP [cytosol] + H2O [cytosol] + 1,2-dioctadec-11-enoyl-sn-glycerol 3-phosphate [cytosol] → ADP [cytosol] + H+ [cytosol] + Phosphate [cytosol] + 1,2-dioctadec-11-enoyl-sn-glycerol 3-phosphate [periplasm] | several | - | WP_042544306.1 or WP_084767211.1 | -
Phenylacetic acid transport via sodium symport MSF | Sodium [periplasm] + Phenylacetic acid [periplasm] ⇌ Sodium [cytosol] + Phenylacetic acid [cytosol] | several | - | WP_042544666.1 | -
Phosphatidylethanolamine transport via ABC system (n-C12:0, periplasm) | ATP [cytosol] + H2O [cytosol] + Phosphatidylethanolamine (didodecanoyl, n-C12:0) [cytosol] → ADP [cytosol] + H+ [cytosol] + Phosphate [cytosol] + Phosphatidylethanolamine (didodecanoyl, n-C12:0) [periplasm] | several | - | WP_042544306.1 or WP_084767211.1 | -
Phosphatidylethanolamine transport via ABC system (n-C14:0, periplasm) | ATP [cytosol] + H2O [cytosol] + Phosphatidylethanolamine (ditetradecanoyl, n-C14:0) [cytosol] → ADP [cytosol] + H+ [cytosol] + Phosphate [cytosol] + Phosphatidylethanolamine (ditetradecanoyl, n-C14:0) [periplasm] | several | - | WP_042544306.1 or WP_084767211.1 | -
Phosphatidylethanolamine transport via ABC system (n-C14:1, periplasm) | ATP [cytosol] + H2O [cytosol] + Phosphatidylethanolamine (ditetradec-7-enoyl, n-C14:1) [cytosol] → ADP [cytosol] + H+ [cytosol] + Phosphate [cytosol] + Phosphatidylethanolamine (ditetradec-7-enoyl, n-C14:1) [periplasm] | several | - | WP_042544306.1 or WP_084767211.1 | -
Phosphatidylethanolamine transport via ABC system (n-C16:0, periplasm) | ATP [cytosol] + H2O [cytosol] + Phosphatidylethanolamine (dihexadecanoyl, n-C16:0) [cytosol] → ADP [cytosol] + H+ [cytosol] + Phosphate [cytosol] + Phosphatidylethanolamine (dihexadecanoyl, n-C16:0) [periplasm] | several | - | WP_042544306.1 or WP_084767211.1 | -
Phosphatidylethanolamine transport via ABC system (n-C16:1, periplasm) | ATP [cytosol] + H2O [cytosol] + Phosphatidylethanolamine (dihexadec-9enoyl, n-C16:1) [cytosol] → ADP [cytosol] + H+ [cytosol] + Phosphate [cytosol] + Phosphatidylethanolamine (dihexadec-9enoyl, n-C16:1) [periplasm] | several | - | WP_042544306.1 or WP_084767211.1 | -
Phosphatidylethanolamine transport via ABC system (n-C18:0, periplasm) | ATP [cytosol] + H2O [cytosol] + Phosphatidylethanolamine (dioctadecanoyl, n-C18:0) [cytosol] → ADP [cytosol] + H+ [cytosol] + Phosphate [cytosol] + Phosphatidylethanolamine (dioctadecanoyl, n-C18:0) [periplasm] | several | - | WP_042544306.1 or WP_084767211.1 | -
Phosphatidylethanolamine transport via ABC system (n-C18:1, periplasm) | ATP [cytosol] + H2O [cytosol] + Phosphatidylethanolamine (dioctadec-11-enoyl, n-C18:1) [cytosol] → ADP [cytosol] + H+ [cytosol] + Phosphate [cytosol] + Phosphatidylethanolamine (dioctadec-11-enoyl, n-C18:1) [periplasm] | several | - | WP_042544306.1 or WP_084767211.1 | -
Phosphatidylglycerol transport via ABC system (n-C12:0, periplasm) | ATP [cytosol] + H2O [cytosol] + Phosphatidylglycerol (didodecanoyl, n-C12:0) [cytosol] → ADP [cytosol] + H+ [cytosol] + Phosphate [cytosol] + Phosphatidylglycerol (didodecanoyl, n-C12:0) [periplasm] | several | - | WP_042544306.1 or WP_084767211.1 | -
Phosphatidylglycerol transport via ABC system (n-C14:0, periplasm) | ATP [cytosol] + H2O [cytosol] + Phosphatidylglycerol (ditetradecanoyl, n-C14:0) [cytosol] → ADP [cytosol] + H+ [cytosol] + Phosphate [cytosol] + Phosphatidylglycerol (ditetradecanoyl, n-C14:0) [periplasm] | several | - | WP_042544306.1 or WP_084767211.1 | -
Phosphatidylglycerol transport via ABC system (n-C14:1, periplasm) | ATP [cytosol] + H2O [cytosol] + Phosphatidylglycerol (ditetradec-7-enoyl, n-C14:1) [cytosol] → ADP [cytosol] + H+ [cytosol] + Phosphate [cytosol] + Phosphatidylglycerol (ditetradec-7-enoyl, n-C14:1) [periplasm] | several | - | WP_042544306.1 or WP_084767211.1 | -
Phosphatidylglycerol transport via ABC system (n-C16:0, periplasm) | ATP [cytosol] + H2O [cytosol] + Phosphatidylglycerol (dihexadecanoyl, n-C16:0) [cytosol] → ADP [cytosol] + H+ [cytosol] + Phosphate [cytosol] + Phosphatidylglycerol (dihexadecanoyl, n-C16:0) [periplasm] | several | - | WP_042544306.1 or WP_084767211.1 | -
Phosphatidylglycerol transport via ABC system (n-C16:1, periplasm) | ATP [cytosol] + H2O [cytosol] + Phosphatidylglycerol (dihexadec-9-enoyl, n-C16:1) [cytosol] → ADP [cytosol] + H+ [cytosol] + Phosphate [cytosol] + Phosphatidylglycerol (dihexadec-9-enoyl, n-C16:1) [periplasm] | several | - | WP_042544306.1 or WP_084767211.1 | -
Phosphatidylglycerol transport via ABC system (n-C18:0, periplasm) | ATP [cytosol] + H2O [cytosol] + Phosphatidylglycerol (dioctadecanoyl, n-C18:0) [cytosol] → ADP [cytosol] + H+ [cytosol] + Phosphate [cytosol] + Phosphatidylglycerol (dioctadecanoyl, n-C18:0) [periplasm] | several | - | WP_042544306.1 or WP_084767211.1 | -
Phosphatidylglycerol transport via ABC system (n-C18:1, periplasm) | ATP [cytosol] + H2O [cytosol] + Phosphatidylglycerol (dioctadec-11-enoyl, n-C18:1) [cytosol] → ADP [cytosol] + H+ [cytosol] + Phosphate [cytosol] + Phosphatidylglycerol (dioctadec-11-enoyl, n-C18:1) [periplasm] | several | - | WP_042544306.1 or WP_084767211.1 | -
Phosphatidylglycerophosphate transport via ABC system (n-C16:0, periplasm) | ATP [cytosol] + H2O [cytosol] + Phosphatidylglycerophosphate (dihexadecanoyl, n-C16:0) [cytosol] → ADP [cytosol] + H+ [cytosol] + Phosphate [cytosol] + Phosphatidylglycerophosphate (dihexadecanoyl, n-C16:0) [periplasm] | several | - | WP_042544306.1 or WP_084767211.1 | -
Phosphatidylglycerophosphate transport via ABC system (n-C18:0, periplasm) | ATP [cytosol] + H2O [cytosol] + Phosphatidylglycerophosphate (dioctadecanoyl, n-C18:0) [cytosol] → ADP [cytosol] + H+ [cytosol] + Phosphate [cytosol] + Phosphatidylglycerophosphate (dioctadecanoyl, n-C18:0) [periplasm] | several | - | WP_042544306.1 or WP_084767211.1 | -
Phosphatidylglycerophosphate transport via ABC system (n-C18:1, periplasm) | ATP [cytosol] + H2O [cytosol] + Phosphatidylglycerophosphate (dioctadec-11-enoyl, n-C18:1) [cytosol] → ADP [cytosol] + H+ [cytosol] + Phosphate [cytosol] + Phosphatidylglycerophosphate (dioctadec-11-enoyl, n-C18:1) [periplasm] | several | - | WP_042544306.1 or WP_084767211.1 | -
H+/Propionate symporter (periplasm) | H+ [periplasm] + Propionate (n-C3:0) [periplasm] → H+ [cytosol] + Propionate (n-C3:0) [cytosol] | several | - | WP_042544668.1 | -
Na+/Propionate symporter (periplasm) | Sodium [periplasm] + Propionate (n-C3:0) [periplasm] → Sodium [cytosol] + Propionate (n-C3:0) [cytosol] | several | - | WP_042544668.1 or WP_084766746.1 | -
L-proline reversible transport via proton symport (periplasm) | H+ [periplasm] + L-Proline [periplasm] ⇌ H+ [cytosol] + L-Proline [cytosol] | several | - | WP_084766774.1 | -
Na+/Proline-L symporter (periplasm) | Sodium [periplasm] + L-Proline [periplasm] → Sodium [cytosol] + L-Proline [cytosol] | several | - | WP_084766746.1 | -
Putrescine transport via ABC system (periplasm) | ATP [cytosol] + H2O [cytosol] + Putrescine [periplasm] → ADP [cytosol] + H+ [cytosol] + Phosphate [cytosol] + Putrescine [cytosol] | several | 3.6.3.31 | WP_042543978.1 or (WP_042543976.1 and WP_042543977.1 and WP_042543978.1 and WP_084766990.1) | -
Putrescine transport in via proton symport | H+ [periplasm] + Putrescine [periplasm] → H+ [cytosol] + Putrescine [cytosol] | several | - | WP_042545193.1 | -
Pyruvate reversible transport via proton symport (periplasm) | H+ [periplasm] + Pyruvate [periplasm] ⇌ H+ [cytosol] + Pyruvate [cytosol] | several | - | WP_042544668.1 | -
Pyruvate transport via sodium symport | Sodium [periplasm] + Pyruvate [periplasm] → Sodium [cytosol] + Pyruvate [cytosol] | several | - | WP_042544668.1 | -
D-ribose transport via ABC system (periplasm) | ATP [cytosol] + H2O [cytosol] + D-Ribose [periplasm] → ADP [cytosol] + H+ [cytosol] + Phosphate [cytosol] + D-Ribose [cytosol] | several | 3.6.3.17 | WP_042544998.1 | -
Salmochelin S4 transport via ABC system periplasm | ATP [cytosol] + H2O [cytosol] + Salmochelin-S4 [cytosol] → ADP [cytosol] + H+ [cytosol] + Phosphate [cytosol] + Salmochelin-S4 [periplasm] | several | - | WP_042544915.1 or WP_052492469.1 | -
Shikimate transport in via proton symport (periplasm) | H+ [periplasm] + Shikimate [periplasm] → H+ [cytosol] + Shikimate [cytosol] | several | - | WP_042545363.1 | -
Spermidine transport via ABC system (periplasm) | ATP [cytosol] + H2O [cytosol] + Spermidine [periplasm] → ADP [cytosol] + H+ [cytosol] + Phosphate [cytosol] + Spermidine [cytosol] | several | 3.6.3.31 | WP_042543976.1 and WP_042543977.1 and WP_042543978.1 and WP_084766990.1 | -
D Tartrate facilitated transport periplasm | D-tartrate [periplasm] ⇌ D-tartrate [cytosol] | several | - | - | -
D-tartrate transport via proton symport (3 H) (periplasm) | 3 H+ [periplasm] + D-tartrate [periplasm] → 3 H+ [cytosol] + D-tartrate [cytosol] | several | - | WP_042543871.1 | -
Thymidine transport in via proton symport (periplasm) | H+ [periplasm] + Thymidine [periplasm] ⇌ H+ [cytosol] + Thymidine [cytosol] | several | - | - | -
UHBZ1t LPAREN pp RPAREN | H+ [periplasm] + 4-Hydroxybenzoate [periplasm] ⇌ 4-Hydroxybenzoate [cytosol] + H+ [cytosol] | several | - | - | -
Uracil transport in via proton symport (periplasm) | H+ [periplasm] + Uracil [periplasm] → H+ [cytosol] + Uracil [cytosol] | several | - | WP_042544873.1 | -
4-aminobutyrate transport in via proton symport (periplasm) | 4-Aminobutanoate [periplasm] + H+ [periplasm] → 4-Aminobutanoate [cytosol] + H+ [cytosol] | several | - | WP_084767239.1 | -
4-aminobutyrate/glutamate antiport (periplasm) | 4-Aminobutanoate [cytosol] + L-Glutamate [periplasm] ⇌ L-Glutamate [cytosol] + 4-Aminobutanoate [periplasm] | several | - | - | -
L-arginine transport via ABC system (periplasm) | ATP [cytosol] + H2O [cytosol] + L-Arginine [periplasm] → ADP [cytosol] + L-Arginine [cytosol] + H+ [cytosol] + Phosphate [cytosol] | several | 3.6.3.21 | WP_042542411.1 and WP_042545081.1 | -
Arginine/agmatine antiport (periplasm) | Agmatine [cytosol] + L-Arginine [periplasm] ⇌ L-Arginine [cytosol] + Agmatine [periplasm] | several | - | WP_084766964.1 | -
L-arginine transport out via proton antiport (cytoplasm to periplasm) | L-Arginine [cytosol] + H+ [periplasm] → H+ [cytosol] + L-Arginine [periplasm] | several | - | WP_042544464.1 | -
Arsenate reversible transport via symport (periplasm) | H+ [periplasm] + Arsenate [periplasm] ⇌ Arsenate [cytosol] + H+ [cytosol] | several | - | - | -
Arsenate transporter via sodium antiport (periplasm) | Arsenate [cytosol] + Sodium [periplasm] → Sodium [cytosol] + Arsenate [periplasm] | several | - | WP_042542869.1 | -
L-cysteine uptake via ABC system (periplasm) | ATP [cytosol] + H2O [cytosol] + L-Cysteine [periplasm] → ADP [cytosol] + L-Cysteine [cytosol] + H+ [cytosol] + Phosphate [cytosol] | several | 3.6.3.21 | WP_042542411.1 and WP_042544280.1 and WP_042544492.1 | -
L-cysteine export via facilitated transport | L-Cysteine [cytosol] → L-Cysteine [periplasm] | several | - | WP_042544201.1 | -
D-arabinose transport via proton symport (periplasm) | H+ [periplasm] + D Arabinose [periplasm] → H+ [cytosol] + D Arabinose [cytosol] | several | - | - | -
D-arabinose transport via proton antiport (periplasm) | H+ [periplasm] + D Arabinose [cytosol] → H+ [cytosol] + D Arabinose [periplasm] | several | - | WP_042543875.1 or WP_084767107.1 | -
Iron (II) transport via ABC system (GTP) (periplasm) | GTP [cytosol] + H2O [cytosol] + Fe2+ [periplasm] → Fe2+ [cytosol] + GDP [cytosol] + H+ [cytosol] + Phosphate [cytosol] | several | - | WP_042544628.1 | -
Iron(II) transport out via antiport (periplasm) | Fe2+ [cytosol] + H+ [periplasm] + Potassium [periplasm] → H+ [cytosol] + Potassium [cytosol] + Fe2+ [periplasm] | several | - | - | -
Lactose transport via proton aniport (periplasm) | Lactose [cytosol] + H+ [periplasm] → H+ [cytosol] + Lactose [periplasm] | several | - | WP_042543875.1 or WP_042543899.1 | -
Lactose transport via proton symport (periplasm) | H+ [periplasm] + Lactose [periplasm] ⇌ H+ [cytosol] + Lactose [cytosol] | several | - | - | -
L-lysine transport via ABC system (periplasm) | ATP [cytosol] + H2O [cytosol] + L-Lysine [periplasm] → ADP [cytosol] + H+ [cytosol] + L-Lysine [cytosol] + Phosphate [cytosol] | several | 3.6.3.21 | WP_042542411.1 and WP_042545081.1 | -
L-lysine transport out via proton antiport (cytoplasm to periplasm) | L-Lysine [cytosol] + H+ [periplasm] → H+ [cytosol] + L-Lysine [periplasm] | several | - | WP_042543974.1 or WP_042544464.1 | -
Melibiose transport in via symport (periplasm) | H+ [periplasm] + Melibiose [periplasm] → H+ [cytosol] + Melibiose [cytosol] | several | - | WP_084766745.1 | -
Melibiose transport in via antiport (periplasm) | Melibiose [cytosol] + H+ [periplasm] → H+ [cytosol] + Melibiose [periplasm] | several | - | WP_042543875.1 or WP_042543899.1 | -
L-threonine transport via ABC system (periplasm) | ATP [cytosol] + H2O [cytosol] + L-Threonine [periplasm] → ADP [cytosol] + H+ [cytosol] + Phosphate [cytosol] + L-Threonine [cytosol] | several | - | (WP_042544779.1 and WP_042544780.1 and WP_042544781.1 and WP_084767190.1 and WP_084767191.1) or (WP_042544779.1 and WP_042544781.1 and WP_042545005.1 and WP_084767190.1 and WP_084767191.1) or (WP_042544779.1 and WP_042545005.1 and WP_084766675.1 and WP_084767190.1 and WP_084767191.1) | -
L-threonine efflux transport via proton antiport (periplasm) | L-Threonine [cytosol] + H+ [periplasm] → H+ [cytosol] + L-Threonine [periplasm] | several | - | WP_042542622.1 or WP_084767201.1 or WP_084767299.1 | -

Genes: WP_042544668.1, WP_042545002.1, WP_042543320.1, WP_084767239.1, WP_042545186.1, WP_042544779.1, WP_042544780.1, WP_042544781.1, WP_084767190.1, WP_084767191.1, WP_042545005.1, WP_042542872.1, WP_042543775.1, WP_042544921.1, WP_052492638.1, WP_084766776.1, WP_042543107.1, WP_042544095.1, WP_042543404.1, WP_042543606.1, WP_042544097.1, WP_042544605.1, WP_042544606.1, WP_042544624.1, WP_052492637.1, WP_042544625.1, WP_042543281.1, WP_042542411.1, WP_042545081.1, WP_084766964.1, WP_042544464.1, WP_042542869.1, WP_042543871.1, WP_042545392.1, WP_084766686.1, WP_084766774.1, WP_042542512.1, WP_042543575.1, WP_042545483.1, WP_042544280.1, WP_042544492.1, WP_042544201.1, WP_042543875.1, WP_084767107.1, WP_042545382.1, WP_042544628.1, WP_042542410.1, WP_042542986.1, WP_042542827.1, WP_042543114.1, WP_042543118.1, WP_042544098.1, WP_084766675.1, WP_042543899.1, WP_042543974.1, WP_084766745.1, WP_042543694.1, WP_042544949.1, WP_042544950.1, WP_042544951.1, WP_042544306.1, WP_084767211.1, WP_042544666.1, WP_084766746.1, WP_042543978.1, WP_042543976.1, WP_042543977.1, WP_084766990.1, WP_042545193.1, WP_042544998.1, WP_042544915.1, WP_052492469.1, WP_042545363.1, WP_042542622.1, WP_084767201.1, WP_084767299.1, WP_042544873.1